Exopolysaccharide biosynthesis - Faecalibacterium taiwanense
KEGG pathway ftk00543
Organism: Faecalibacterium taiwanense (Prokaryotes > Bacteria > Clostridia > Faecalibacterium)
Derived from the reference map by orthology, which does not show that the pathway is active here.
Only part of this genome's gene assignments is listed here.
Class: Metabolism > Glycan biosynthesis and metabolism

## Genes
  epsC (PXT33_002900): serine O-acetyltransferase [K00640; EC 2.3.1.30]
